Protein homeostasis > protein quality control > ER Quality Control (ERQC) machinery > BiP chaperone system > ERdj3B-BiP-SDF2 chaperone complex
Davidia involucrata, MapMan bin assignment (PLAZA 5.0)

Identifier: 19.1.1.2.1
Parent bin: Protein homeostasis > protein quality control > ER Quality Control (ERQC) machinery > BiP chaperone system
Child terms with annotated genes: Protein homeostasis > protein quality control > ER Quality Control (ERQC) machinery > BiP chaperone system > ERdj3B-BiP-SDF2 chaperone complex > chaperone component BiP (4); Protein homeostasis > protein quality control > ER Quality Control (ERQC) machinery > BiP chaperone system > ERdj3B-BiP-SDF2 chaperone complex > co-chaperone component ERdj3a (2); Protein homeostasis > protein quality control > ER Quality Control (ERQC) machinery > BiP chaperone system > ERdj3B-BiP-SDF2 chaperone complex > component SDF2 (3)

Protein homeostasis > protein quality control > ER Quality Control (ERQC) machinery > BiP chaperone system > ERdj3B-BiP-SDF2 chaperone complex > chaperone component BiP (4):
Dinv13884, Dinv20041, Dinv30511, Dinv38047

Protein homeostasis > protein quality control > ER Quality Control (ERQC) machinery > BiP chaperone system > ERdj3B-BiP-SDF2 chaperone complex > co-chaperone component ERdj3a (2):
Dinv10077, Dinv33103

Protein homeostasis > protein quality control > ER Quality Control (ERQC) machinery > BiP chaperone system > ERdj3B-BiP-SDF2 chaperone complex > component SDF2 (3):
- Dinv21405
- Dinv23291
- Dinv40986
